Pentose and glucuronate interconversion in Pseudorhodobacter turbinis

Class: Carbohydrate metabolism. Proteins placed by automatic annotation (unreviewed entries).

Member: mannonate dehydratase (EC 4.2.1.8). Genes: uxuA (EOK75_19880, A0A4P8ELP7)
  D-mannonate = 2-dehydro-3-deoxy-D-gluconate + H2O [RHEA:20097]
